Histidine biosynthesis I

Organism: Cyanidioschyzon merolae
Source: Plant Reactome R-CME-1119509; GO: L-histidine biosynthetic process (GO:0000105)

Inferred computationally, by protein orthology, from the curated rice pathway; names of forms and residue numbers follow that pathway's proteins.

Part of: Amino acid biosynthesis

Steps in order:

Step 1. Imidazoleglycerol-phosphate dehydratase
Reaction: D-erythro-imidazole-glycerol-phosphate -> imidazole acetol-phosphate + H2O
Location: plastid stroma
Catalysed by: CYME_CMP234C, imidazoleglycerol-phosphate dehydratase activity (EC 4.2.1.19)
Where:
  D-erythro-imidazole-glycerol-phosphate = D-erythro-1-(imidazol-4-yl)glycerol 3-phosphate
  imidazole acetol-phosphate = 3-(imidazol-4-yl)-2-oxopropyl dihydrogen phosphate
Followed by: step 2

Step 2. Histidinol-phosphate aminotransferase
Reaction: imidazole acetol-phosphate + L-Glu -> L-histidinol-phosphate + 2OG
Location: plastid stroma
Catalysed by: CYME_CMT439C, L-histidinol-phosphate:2-oxoglutarate transaminase activity (EC 2.6.1.9)
Where:
  L-Glu = L-glutamate(1-)
  2OG = 2-oxoglutarate(2-)
Followed by: step 3

Step 3. Histidinol-phosphatase
Reaction: L-histidinol-phosphate + H2O -> L-histidinol + Pi
Location: plastid stroma
Catalysed by: CYME_CMH095C, histidinol-phosphatase activity (EC 3.1.3.15)

Participating genes (3): CYME_CMH095C, CYME_CMP234C, CYME_CMT439C